Pyrimidine metabolism - Thermoanaerobacter italicus
KEGG pathway tit00240
Organism: Thermoanaerobacter italicus (Prokaryotes > Bacteria > Clostridia > Thermoanaerobacter)
The steps and any description are KEGG's general ones. This genome's genes are matched to them by orthology.
Class: Metabolism > Nucleotide metabolism

[Pyrimidine ribonucleotide biosynthesis, UMP => UDP/UTP,CDP/CTP (module M00052, complete in this genome)]
1. UMP <=> UDP. ATP + UMP <=> ADP + UDP (R00158, EC 2.7.4.22). Catalysed by uridylate kinase: Thit_1201.
2. UDP <=> UTP. ATP + UDP <=> ADP + UTP (R00156, EC 2.7.4.6). Catalysed by nucleoside-diphosphate kinase: Thit_0720.
3. UTP => CTP. ATP + UTP + Ammonia <=> ADP + Orthophosphate + CTP (R00571, EC 6.3.4.2). Catalysed by CTP synthase: Thit_2262. Alternatively: ATP + UTP + L-Glutamine + H2O <=> ADP + Orthophosphate + CTP + L-Glutamate (R00573, EC 6.3.4.2). Catalysed by CTP synthase: Thit_2262.
4. CTP <=> CDP. ATP + CDP <=> ADP + CTP (R00570, EC 2.7.4.6). Catalysed by nucleoside-diphosphate kinase: Thit_0720.

[De novo pyrimidine biosynthesis, glutamine (+ PRPP) => UMP (module M00051, partly present)]
1. L-Glutamine => Carbamoyl phosphate. 2 ATP + L-Glutamine + HCO3- + H2O <=> 2 ADP + Orthophosphate + L-Glutamate + Carbamoyl phosphate (R00575, EC 6.3.5.5). Catalysed by carbamoyl-phosphate synthase large subunit: Thit_2167; carbamoyl-phosphate synthase small subunit: Thit_2168.
2. Carbamoyl phosphate => N-Carbamoyl-L-aspartate. Carbamoyl phosphate + L-Aspartate <=> Orthophosphate + N-Carbamoyl-L-aspartate (R01397, EC 2.1.3.2). Catalysed by aspartate carbamoyltransferase catalytic subunit: Thit_1339.
3. N-Carbamoyl-L-aspartate <=> (S)-Dihydroorotate. (S)-Dihydroorotate + H2O <=> N-Carbamoyl-L-aspartate (R01993, EC 3.5.2.3). Catalysed by dihydroorotase: Thit_1338.
4. (S)-Dihydroorotate <=> Orotate. (S)-Dihydroorotate + NAD+ <=> Orotate + H+ + NADH (R01869, EC 1.3.1.14). Catalysed by dihydroorotate dehydrogenase electron transfer subunit: Thit_1336; dihydroorotate dehydrogenase (NAD+) catalytic subunit: Thit_1335.
5. Orotate + 5-Phospho-alpha-D-ribose 1-diphosphate <=> Orotidine 5'-phosphate. Orotidine 5'-phosphate + Diphosphate <=> Orotate + 5-Phospho-alpha-D-ribose 1-diphosphate (R01870, EC 2.4.2.10). Catalysed by orotate phosphoribosyltransferase: Thit_1334.
6. Orotidine 5'-phosphate => UMP. Orotidine 5'-phosphate <=> UMP + CO2 (R00965, EC 4.1.1.23). Catalysed by orotidine-5'-phosphate decarboxylase: Thit_1337.

[Pyrimidine deoxyribonucleotide biosynthesis, UDP => dTTP (module M00938, partly present)]
1. UDP => dUDP. dUDP + Thioredoxin disulfide + H2O <=> Thioredoxin + UDP (R02018, EC 1.17.4.1). Catalysed by ribonucleoside-diphosphate reductase alpha chain: Thit_2029.
2. dUDP <=> dUTP. ATP + dUDP <=> ADP + dUTP (R02331, EC 2.7.4.6). Catalysed by nucleoside-diphosphate kinase: Thit_0720.
3. dUTP => dUMP. dUTP + H2O <=> dUMP + Diphosphate (R02100, EC 3.6.1.23). Catalysed by dUTP diphosphatase: Thit_1177.
4. dUMP => dTMP. Reaction R02101 or R06613. No gene is listed for this step.
5. dTMP => dTDP. ATP + dTMP <=> ADP + dTDP (R02094, EC 2.7.4.9). Catalysed by dTMP kinase: Thit_0085.
6. dTDP <=> dTTP. ATP + dTDP <=> ADP + dTTP (R02093, EC 2.7.4.6). Catalysed by nucleoside-diphosphate kinase: Thit_0720.

[Deoxyribonucleotide biosynthesis, ADP/GDP/CDP/UDP => dATP/dGTP/dCTP/dUTP (module M00053, partly present)]
1. ADP => dADP. dADP + Thioredoxin disulfide + H2O <=> Thioredoxin + ADP (R02017, EC 1.17.4.1). Catalysed by ribonucleoside-diphosphate reductase alpha chain: Thit_2029.
2. dADP => dATP. ATP + dADP <=> ADP + dATP (R01137, EC 2.7.4.6). Catalysed by nucleoside-diphosphate kinase: Thit_0720.
3. New starting compound: GDP => dGDP. dGDP + Thioredoxin disulfide + H2O <=> GDP + Thioredoxin (R02019, EC 1.17.4.1). Catalysed by ribonucleoside-diphosphate reductase alpha chain: Thit_2029.
4. dGDP => dGTP. ATP + dGDP <=> ADP + dGTP (R01857, EC 2.7.4.6). Catalysed by nucleoside-diphosphate kinase: Thit_0720.
5. New starting compound: CDP => dCDP. dCDP + Thioredoxin disulfide + H2O <=> Thioredoxin + CDP (R02024, EC 1.17.4.1). Catalysed by ribonucleoside-diphosphate reductase alpha chain: Thit_2029.
6. dCDP <=> dCTP. ATP + dCDP <=> ADP + dCTP (R02326, EC 2.7.4.6). Catalysed by nucleoside-diphosphate kinase: Thit_0720.
7. New starting compound: UDP => dUDP. Reaction R02018 (Thit_2029), as in step 1 of module M00938.
8. dUDP <=> dUTP. Reaction R02331 (Thit_0720), as in step 2 of module M00938.

[Further reactions]
* Uracil => UMP. UMP + Diphosphate <=> Uracil + 5-Phospho-alpha-D-ribose 1-diphosphate (R00966, EC 2.4.2.9). Catalysed by uracil phosphoribosyltransferase: Thit_0130; pyrimidine operon attenuation protein / uracil phosphoribosyltransferase: Thit_1340.
* UMP => Uridine. UMP + H2O <=> Uridine + Orthophosphate (R00963, EC 3.1.3.5). Catalysed by 5'/3'-nucleotidase: Thit_1136; 2',3'-cyclic-nucleotide 2'-phosphodiesterase / 3'-nucleotidase / 5'-nucleotidase: Thit_0306.
* Uridine => UMP. ATP + Uridine <=> ADP + UMP (R00964, EC 2.7.1.48). Catalysed by uridine kinase: Thit_1568.
* Uracil <=> Pseudouridine 5'-phosphate. Uracil + D-Ribose 5-phosphate <=> Pseudouridine 5'-phosphate + H2O (R01055, EC 4.2.1.70). Catalysed by pseudouridylate synthase: Thit_0290.
* Uridine => UMP. UTP + Uridine <=> UDP + UMP (R00967). Catalysed by uridine kinase: Thit_1568.
* Uridine => UMP. GTP + Uridine <=> GDP + UMP (R00968, EC 2.7.1.48). Catalysed by uridine kinase: Thit_1568.
* Uridine => UMP. ITP + Uridine <=> IDP + UMP (R00970). Catalysed by uridine kinase: Thit_1568.
* Uridine <=> Uracil. Uridine + Orthophosphate <=> Uracil + alpha-D-Ribose 1-phosphate (R01876, EC 2.4.2.2). Catalysed by pyrimidine-nucleoside phosphorylase: Thit_0437.
* Uridine => UMP. dGTP + Uridine <=> dGDP + UMP (R01880). Catalysed by uridine kinase: Thit_1568.
* Uridine => UMP. dTTP + Uridine <=> dTDP + UMP (R02097). Catalysed by uridine kinase: Thit_1568.
* Uridine => UMP. dCTP + Uridine <=> dCDP + UMP (R02327). Catalysed by uridine kinase: Thit_1568.
* Uridine => UMP. dUTP + Uridine <=> dUDP + UMP (R02332). Catalysed by uridine kinase: Thit_1568.
* dUMP => dUDP. ATP + dUMP <=> ADP + dUDP (R02098, EC 2.7.4.9). Catalysed by dTMP kinase: Thit_0085.
* dUMP => Deoxyuridine. dUMP + H2O <=> Deoxyuridine + Orthophosphate (R02102, EC 3.1.3.5). Catalysed by 5'/3'-nucleotidase: Thit_1136; 2',3'-cyclic-nucleotide 2'-phosphodiesterase / 3'-nucleotidase / 5'-nucleotidase: Thit_0306.
* Deoxyuridine => dUMP. ATP + Deoxyuridine <=> ADP + dUMP (R02099, EC 2.7.1.21). Catalysed by thymidine kinase: Thit_0123.
* Deoxyuridine <=> Uracil. Deoxyuridine + Orthophosphate <=> Uracil + 2-Deoxy-D-ribose 1-phosphate (R02484, EC 2.4.2.2). Catalysed by pyrimidine-nucleoside phosphorylase: Thit_0437.
* dTMP => Thymidine. dTMP + H2O <=> Thymidine + Orthophosphate (R01569, EC 3.1.3.5). Catalysed by 5'/3'-nucleotidase: Thit_1136; 2',3'-cyclic-nucleotide 2'-phosphodiesterase / 3'-nucleotidase / 5'-nucleotidase: Thit_0306.
* Thymidine => dTMP. ATP + Thymidine <=> ADP + dTMP (R01567, EC 2.7.1.21). Catalysed by thymidine kinase: Thit_0123.
* Thymidine <=> Thymine + 2-Deoxy-D-ribose 1-phosphate. Thymidine + Orthophosphate <=> Thymine + 2-Deoxy-D-ribose 1-phosphate (R01570, EC 2.4.2.2). Catalysed by pyrimidine-nucleoside phosphorylase: Thit_0437.
* dTTP => dTMP. dTTP + H2O <=> dTMP + Diphosphate (R11323, EC 3.6.1.-). Catalysed by nucleoside triphosphate pyrophosphatase: Thit_0832.
* UTP => UMP. UTP + H2O <=> UMP + Diphosphate (R00662, EC 3.6.1.-). Catalysed by nucleoside triphosphate pyrophosphatase: Thit_0832.
* UTP => dUTP. UTP + Formate <=> dUTP + CO2 + H2O (R11635, EC 1.1.98.6). Catalysed by ribonucleoside-triphosphate reductase (formate): Thit_1661.
* CTP => CMP. CTP + H2O <=> CMP + Diphosphate (R00515, EC 3.6.1.-). Catalysed by nucleoside triphosphate pyrophosphatase: Thit_0832.
* Cytosine <=> Cytidine. Cytidine + Orthophosphate <=> Cytosine + alpha-D-Ribose 1-phosphate (R02296, EC 2.4.2.2). Catalysed by pyrimidine-nucleoside phosphorylase: Thit_0437.
* Cytidine => CMP. ATP + Cytidine <=> ADP + CMP (R00513, EC 2.7.1.48). Catalysed by uridine kinase: Thit_1568.
* CMP => Cytidine. CMP + H2O <=> Cytidine + Orthophosphate (R00511, EC 3.1.3.5). Catalysed by 5'/3'-nucleotidase: Thit_1136; 2',3'-cyclic-nucleotide 2'-phosphodiesterase / 3'-nucleotidase / 5'-nucleotidase: Thit_0306.
* Cytidine => CMP. UTP + Cytidine <=> UDP + CMP (R00516). Catalysed by uridine kinase: Thit_1568.
* CMP <=> CDP. ATP + CMP <=> ADP + CDP (R00512, EC 2.7.4.25). Catalysed by CMP/dCMP kinase: Thit_1145.
* dCMP => dUMP. dCMP + H2O <=> dUMP + Ammonia (R01663, EC 3.5.4.12). Catalysed by dCMP deaminase: Thit_0131.
* dCMP => Deoxycytidine. dCMP + H2O <=> Deoxycytidine + Orthophosphate (R01664, EC 3.1.3.5). Catalysed by 5'/3'-nucleotidase: Thit_1136; 2',3'-cyclic-nucleotide 2'-phosphodiesterase / 3'-nucleotidase / 5'-nucleotidase: Thit_0306.
* dCMP <=> dCDP. ATP + dCMP <=> ADP + dCDP (R01665, EC 2.7.4.25). Catalysed by CMP/dCMP kinase: Thit_1145.
* 2'-Deoxy-5-hydroxymethylcytidine-5'-diphosphate => 2'-Deoxy-5-hydroxymethylcytidine-5'-triphosphate. 2'-Deoxy-5-hydroxymethylcytidine-5'-diphosphate + ATP <=> 2'-Deoxy-5-hydroxymethylcytidine-5'-triphosphate + ADP (R00139, EC 2.7.4.6). Catalysed by nucleoside-diphosphate kinase: Thit_0720.
* Deoxycytidine => Deoxyuridine. Deoxycytidine + H2O <=> Deoxyuridine + Ammonia (R02485, EC 3.5.4.5). Catalysed by cytidine deaminase: Thit_0435.
* Cytidine => CMP. GTP + Cytidine <=> GDP + CMP (R00517, EC 2.7.1.48). Catalysed by uridine kinase: Thit_1568.
* Cytidine => CMP. dATP + Cytidine <=> dADP + CMP (R01548). Catalysed by uridine kinase: Thit_1568.
* Cytidine => Uridine. Cytidine + H2O <=> Uridine + Ammonia (R01878, EC 3.5.4.5). Catalysed by cytidine deaminase: Thit_0435.
* Cytidine => CMP. dGTP + Cytidine <=> dGDP + CMP (R02091). Catalysed by uridine kinase: Thit_1568.
* Cytidine => CMP. dCTP + Cytidine <=> dCDP + CMP (R02371). Catalysed by uridine kinase: Thit_1568.
* Cytidine => CMP. dUTP + Cytidine <=> dUDP + CMP (R02372). Catalysed by uridine kinase: Thit_1568.
* CTP => dCTP. CTP + Formate <=> dCTP + CO2 + H2O (R11636, EC 1.1.98.6). Catalysed by ribonucleoside-triphosphate reductase (formate): Thit_1661.
* 2',3'-Cyclic UMP => 3'-UMP. 2',3'-Cyclic UMP + H2O <=> 3'-UMP (R03538, EC 3.1.4.16). Catalysed by 2',3'-cyclic-nucleotide 2'-phosphodiesterase / 3'-nucleotidase / 5'-nucleotidase: Thit_0306; 2',3'-cyclic-nucleotide 2'-phosphodiesterase: Thit_1165.
* 3'-UMP => Uridine. 3'-UMP + H2O <=> Uridine + Orthophosphate (R01877, EC 3.1.3.6). Catalysed by 5'/3'-nucleotidase: Thit_1136; 2',3'-cyclic-nucleotide 2'-phosphodiesterase / 3'-nucleotidase / 5'-nucleotidase: Thit_0306.
* 2',3'-Cyclic CMP => 3'-CMP. 2',3'-Cyclic CMP + H2O <=> 3'-CMP (R03929, EC 3.1.4.16). Catalysed by 2',3'-cyclic-nucleotide 2'-phosphodiesterase / 3'-nucleotidase / 5'-nucleotidase: Thit_0306; 2',3'-cyclic-nucleotide 2'-phosphodiesterase: Thit_1165.
* 3'-CMP => Cytidine. 3'-CMP + H2O <=> Cytidine + Orthophosphate (R02370, EC 3.1.3.6). Catalysed by 5'/3'-nucleotidase: Thit_1136; 2',3'-cyclic-nucleotide 2'-phosphodiesterase / 3'-nucleotidase / 5'-nucleotidase: Thit_0306.

[Modules complete in this genome]
* Pyrimidine ribonucleotide biosynthesis, UMP => UDP/UTP,CDP/CTP (M00052)
